Other glycan degradation - Sphingomonas paucimobilis
KEGG pathway spau00511
Organism: Sphingomonas paucimobilis (Prokaryotes > Bacteria > Alphaproteobacteria > Sphingomonas)
Genes are placed on KEGG's reference pathway by orthology. The organism may not use every step.
Class: Metabolism > Glycan biosynthesis and metabolism

## Genes
* DRN02_006025: glycoside hydrolase family 2 protein [K01190; EC 3.2.1.23]
* DRN02_013480: DUF4981 domain-containing protein [K01190; EC 3.2.1.23]
* DRN02_016985: DUF4981 domain-containing protein [K01190; EC 3.2.1.23]
* DRN02_008530: beta-N-acetylhexosaminidase [K12373; EC 3.2.1.52]
* DRN02_006070: glycoside hydrolase family 2 protein [K01192; EC 3.2.1.25]
* DRN02_000600: alpha-L-fucosidase [K01206; EC 3.2.1.51]
* DRN02_006090: alpha-L-fucosidase [K01206; EC 3.2.1.51]
* DRN02_002195: glycoside hydrolase family 95 protein [K15923; EC 3.2.1.51]
* DRN02_007185: N(4)-(beta-N-acetylglucosaminyl)-L-asparaginase [K01444; EC 3.5.1.26]
